A KEGG organism pathway
Organism: Pontibacillus chungwhensis (Prokaryotes > Bacteria > Bacilli > Pontibacillus)
Genes are placed on KEGG's reference pathway by orthology. The organism may not use every step.

## Interactions and regulation (reference wiring, genes placed by orthology)
QNI29_15020 [iscS]/QNI29_16010 [iscS]/QNI29_20215 [iscS] activates QNI29_11235 [TST].
QNI29_15020 [iscS]/QNI29_16010 [iscS]/QNI29_20215 [iscS] activates thiI.

## Genes
QNI29_15020: cysteine desulfurase family protein [K04487; EC 2.8.1.7]
QNI29_16010: cysteine desulfurase family protein [K04487; EC 2.8.1.7]
QNI29_20215: IscS subfamily cysteine desulfurase [K04487; EC 2.8.1.7]
QNI29_11235: sulfurtransferase [K01011; EC 2.8.1.1, 2.8.1.2]
mnmA (QNI29_15015): tRNA 2-thiouridine(34) synthase MnmA [K00566; EC 2.8.1.13]
QNI29_04920: MoaD/ThiS family protein [K03636]
thiI (QNI29_16005): tRNA uracil 4-sulfurtransferase ThiI [K03151; EC 2.8.1.4]

Name of this pathway: Sulfur relay system - Pontibacillus chungwhensis
KEGG pathway pchu04122
Class: Genetic Information Processing > Folding, sorting and degradation

Ubiquitin and ubiquitin-like proteins (Ubls) are signalling messengers that control many cellular functions, such as cell proliferation, apoptosis, and DNA repair. It is suggested that Ub-protein modification evolved from prokaryotic sulfurtransfer systems. Molybdenum cofactor (Moco) and thiamin are sulfur-containing cofactors whose biosynthesis includes a key sulfur transfer step that uses unique sulfur carrier proteins, MoaD and ThiS. Ubiquitin, MoaD, and ThiS are all structurally related proteins whose C-termini are activated through adenylation by homologous E1-like enzymes. s2T biosynthesis may share similar chemistry with Moco and thiamin synthesis. In Saccharomyces cerevisiae, Urm1 and Uba4 function as part of a ubl protein conjugation system, though they have sequence homology to bacterial sulfur-transfer enzymes and the ability to function in sulfur transfer.
